Allantoin degradation

Organism: Oryza sativa aus subgroup
Source: Plant Reactome R-OKA-1119502; GO: allantoin catabolic process (GO:0000256)

Inferred computationally, by protein orthology, from the curated rice pathway; names of forms and residue numbers follow that pathway's proteins.

Part of: Amine and polyamine biosynthesis

Steps:

Step 1: Conversion of glyoxylate to 2-hydroxy-3-oxopropanoic acid
Equation: glyoxylate → 2-hydroxy-3-oxopropanoic acid + CO2
Takes place in: plastid stroma
Catalyst: Homologues of tartronate-semialdehyde synthase, tartronate-semialdehyde synthase activity (EC 4.1.1.47)
Where:
  glyoxylate = glyoxylic acid
  Homologues of tartronate-semialdehyde synthase = any of Os07t0693100-01, Os01t0160100-01

Participating genes (2): Os01t0160100-01, Os07t0693100-01